MapMan bin: Nucleotide metabolism > pyrimidines > salvage pathway > uridine/cytidine kinase (UCK)
Species: Pisum sativum
Database: MapMan bin assignment (PLAZA 5.0)
Identifier: 6.2.2.1
Parent bin: Nucleotide metabolism > pyrimidines > salvage pathway

Genes assigned to this bin (6):
- Psat7g264200
- Psat0s2154g0120
- Psat2g005920
- Psat0s3053g0120
- Psat1g082160
- Psat5g166040
